AMP biosynthesis via salvage pathway in Aquiluna borgnonia

Class: Purine metabolism. Proteins placed by automatic annotation (unreviewed entries).

Sub-pathway: AMP from ADP
Step 1 of 1: adenylate kinase (EC 2.7.4.3). Genes: adk (HRU87_00840, A0A7D4Q3H6)
  AMP + ATP = 2 ADP [RHEA:12973]
